Organism: Hydrogenophaga aromaticivorans. Proteins placed by automatic annotation (unreviewed entries).

Sub-pathway: AMP from ADP
Step 1 of 1: adenylate kinase (EC 2.7.4.3). Genes: adk (F3K02_06180, A0A7Y8GU07)
  AMP + ATP = 2 ADP [RHEA:12973]

Sub-pathway: AMP from adenine
Step 1 of 1: adenine phosphoribosyltransferase (EC 2.4.2.7). Genes: apt (F3K02_16350, A0A7Y8GYE4)
  AMP + diphosphate = 5-phospho-alpha-D-ribose 1-diphosphate + adenine [RHEA:16609]

Pathway: AMP biosynthesis via salvage pathway (purine metabolism) in Hydrogenophaga aromaticivorans.
